MapMan bin: Nutrient uptake > nitrogen assimilation > ammonium assimilation > glutamine synthetase activities > cytosolic glutamine synthetase (GLN1)
Species: Actinidia chinensis
Database: MapMan bin assignment (PLAZA 5.0)
Identifier: 25.1.4.1.1
Parent bin: Nutrient uptake > nitrogen assimilation > ammonium assimilation > glutamine synthetase activities

Genes assigned to this bin (3):
- Actinidia06486
- Actinidia17203
- Actinidia18890
